A KEGG organism pathway
Organism: Endozoicomonas sp. SCSIO W0465 (Prokaryotes > Bacteria > other Gammaproteobacteria > Endozoicomonas)
Projected from a reference pathway through KEGG orthologs, so not all of it need apply to this organism.

Genes:
  rpoB (MJO57_06270): DNA-directed RNA polymerase subunit beta [K03043; EC 2.7.7.6]
  rpoC (MJO57_06275): DNA-directed RNA polymerase subunit beta' [K03046; EC 2.7.7.6]
  rpoA (MJO57_03930): DNA-directed RNA polymerase subunit alpha [K03040; EC 2.7.7.6]
  rpoZ (MJO57_31175): DNA-directed RNA polymerase subunit omega [K03060; EC 2.7.7.6]

This pathway is RNA polymerase - Endozoicomonas sp. SCSIO W0465.
KEGG pathway enw03020
Class: Genetic Information Processing > Transcription
